Organism: Raphanus sativus
Source: PlantRegMap
Method: promoter motif matches that lie in conserved elements or pass the FunTFBS conservation filter

Targets with a functional binding site (FunTFBS) (18):
Rsa1.0_00006.1_g00042.1 Rsa1.0_00034.1_g00042.1 Rsa1.0_00092.1_g00069.1 Rsa1.0_00469.1_g00008.1 Rsa1.0_00476.1_g00041.1 Rsa1.0_00816.1_g00024.1 Rsa1.0_01045.1_g00007.1 Rsa1.0_01422.1_g00002.1 Rsa1.0_01648.1_g00005.1 Rsa1.0_01771.1_g00005.1 Rsa1.0_01837.1_g00006.1 Rsa1.0_01973.1_g00001.1 Rsa1.0_02281.1_g00004.1 Rsa1.0_04134.1_g00001.1 Rsa1.0_04134.1_g00002.1 Rsa1.0_04396.1_g00005.1 Rsa1.0_05279.1_g00003.1 Rsa1.0_05519.1_g00002.1

Targets with a motif in a conserved element (106):
Rsa1.0_00001.1_g00067.1, Rsa1.0_00002.1_g00034.1, Rsa1.0_00005.1_g00026.1, Rsa1.0_00009.1_g00031.1, Rsa1.0_00013.1_g00041.1, Rsa1.0_00017.1_g00116.1, Rsa1.0_00020.1_g00042.1, Rsa1.0_00028.1_g00026.1, Rsa1.0_00038.1_g00038.1, Rsa1.0_00046.1_g00030.1, Rsa1.0_00064.1_g00036.1, Rsa1.0_00064.1_g00040.1, Rsa1.0_00067.1_g00007.1, Rsa1.0_00075.1_g00001.1, Rsa1.0_00127.1_g00025.1, Rsa1.0_00130.1_g00010.1, Rsa1.0_00157.1_g00010.1, Rsa1.0_00163.1_g00018.1, Rsa1.0_00163.1_g00019.1, Rsa1.0_00175.1_g00003.1, Rsa1.0_00179.1_g00053.1, Rsa1.0_00181.1_g00028.1, Rsa1.0_00221.1_g00002.1, Rsa1.0_00223.1_g00015.1, Rsa1.0_00237.1_g00012.1,
Rsa1.0_00240.1_g00015.1, Rsa1.0_00265.1_g00027.1, Rsa1.0_00314.1_g00011.1, Rsa1.0_00324.1_g00016.1, Rsa1.0_00328.1_g00007.1, Rsa1.0_00347.1_g00014.1, Rsa1.0_00371.1_g00016.1, Rsa1.0_00379.1_g00017.1, Rsa1.0_00411.1_g00001.1, Rsa1.0_00435.1_g00007.1, Rsa1.0_00476.1_g00036.1, Rsa1.0_00524.1_g00009.1, Rsa1.0_00524.1_g00010.1, Rsa1.0_00525.1_g00014.1, Rsa1.0_00551.1_g00005.1, Rsa1.0_00557.1_g00004.1, Rsa1.0_00608.1_g00019.1, Rsa1.0_00620.1_g00011.1, Rsa1.0_00621.1_g00002.1, Rsa1.0_00645.1_g00015.1, Rsa1.0_00653.1_g00004.1, Rsa1.0_00653.1_g00005.1, Rsa1.0_00811.1_g00003.1, Rsa1.0_00903.1_g00007.1, Rsa1.0_00951.1_g00017.1,
Rsa1.0_00968.1_g00009.1, Rsa1.0_00991.1_g00022.1, Rsa1.0_00991.1_g00023.1, Rsa1.0_01002.1_g00001.1, Rsa1.0_01048.1_g00008.1, Rsa1.0_01156.1_g00008.1, Rsa1.0_01185.1_g00012.1, Rsa1.0_01214.1_g00001.1, Rsa1.0_01237.1_g00008.1, Rsa1.0_01278.1_g00008.1, Rsa1.0_01295.1_g00010.1, Rsa1.0_01482.1_g00003.1, Rsa1.0_01662.1_g00005.1, Rsa1.0_01717.1_g00001.1, Rsa1.0_01857.1_g00008.1, Rsa1.0_01934.1_g00007.1, Rsa1.0_01941.1_g00006.1, Rsa1.0_01941.1_g00010.1, Rsa1.0_02022.1_g00007.1, Rsa1.0_02026.1_g00006.1, Rsa1.0_02029.1_g00005.1, Rsa1.0_02178.1_g00004.1, Rsa1.0_02234.1_g00002.1, Rsa1.0_02266.1_g00008.1, Rsa1.0_02294.1_g00007.1,
Rsa1.0_02295.1_g00005.1, Rsa1.0_02372.1_g00005.1, Rsa1.0_02433.1_g00010.1, Rsa1.0_02680.1_g00005.1, Rsa1.0_02722.1_g00004.1, Rsa1.0_02813.1_g00004.1, Rsa1.0_02858.1_g00006.1, Rsa1.0_02901.1_g00007.1, Rsa1.0_02944.1_g00002.1, Rsa1.0_03044.1_g00001.1, Rsa1.0_03177.1_g00007.1, Rsa1.0_03329.1_g00001.1, Rsa1.0_03362.1_g00002.1, Rsa1.0_03390.1_g00004.1, Rsa1.0_03513.1_g00002.1, Rsa1.0_03922.1_g00001.1, Rsa1.0_04369.1_g00005.1, Rsa1.0_04379.1_g00003.1, Rsa1.0_04394.1_g00005.1, Rsa1.0_04507.1_g00005.1, Rsa1.0_04538.1_g00002.1, Rsa1.0_04674.1_g00002.1, Rsa1.0_04794.1_g00004.1, Rsa1.0_05501.1_g00002.1, Rsa1.0_05600.1_g00001.1,
Rsa1.0_05937.1_g00002.1, Rsa1.0_05984.1_g00003.1, Rsa1.0_05984.1_g00004.1, Rsa1.0_06124.1_g00001.1, Rsa1.0_06150.1_g00002.1, Rsa1.0_06599.1_g00001.1

Regulon: Rsa1.0_00835.1_g00016.1 targets
